L-phenylalanine degradation in Parashewanella curva

Class: Amino-acid degradation. Proteins placed by automatic annotation (unreviewed entries).

Sub-pathway: acetoacetate and fumarate from L-phenylalanine
Step 1 of 6: phenylalanine 4-monooxygenase (EC 1.14.16.1). Genes: D5018_01365 (A0A3L8Q1Q8)
  (6R)-L-erythro-5,6,7,8-tetrahydrobiopterin + L-phenylalanine + O2 = (4aS,6R)-4a-hydroxy-L-erythro-5,6,7,8-tetrahydrobiopterin + L-tyrosine [RHEA:20273]
